Organism: Amylolactobacillus amylotrophicus DSM 20534. Proteins placed by automatic annotation (unreviewed entries).

Member: glycerol-3-phosphate dehydrogenase [NAD(P)(+)] (EC 1.1.1.94); glycerol-3-phosphate dehydrogenase (NAD(+)) (EC 1.1.1.8). Genes: gpsA (FC62_GL000478, A0A0R1H5C3)
  sn-glycerol 3-phosphate + NAD(+) = dihydroxyacetone phosphate + NADH + H(+) [RHEA:11092]
  sn-glycerol 3-phosphate + NADP(+) = dihydroxyacetone phosphate + NADPH + H(+) [RHEA:11096]

Pathway: glycerophospholipid metabolism (membrane lipid metabolism) in Amylolactobacillus amylotrophicus DSM 20534.
